A KEGG organism pathway
Organism: Levilactobacillus zymae (Prokaryotes > Bacteria > Bacilli > Levilactobacillus)
Genes are placed on KEGG's reference pathway by orthology. The organism may not use every step.

## Reactions
* D-Glucose 1-phosphate => UDP-glucose. UTP + D-Glucose 1-phosphate <=> Diphosphate + UDP-glucose (R00289, EC 2.7.7.9). Catalysed by UTP--glucose-1-phosphate uridylyltransferase: LZ3411_0692.
* D-Glucose 1-phosphate <=> D-Glucose 6-phosphate (R08639, EC 5.4.2.2). Catalysed by phosphoglucomutase: LZ3411_1925.
* D-Glucose => D-Glucose 6-phosphate. ATP + D-Glucose <=> ADP + D-Glucose 6-phosphate (R00299, EC 2.7.1.2). Catalysed by glucokinase: LZ3411_1436.
* alpha,alpha-Trehalose => D-Glucose + beta-D-Glucose 1-phosphate. alpha,alpha-Trehalose + Orthophosphate <=> D-Glucose + beta-D-Glucose 1-phosphate (R02727, EC 2.4.1.64). Catalysed by alpha,alpha-trehalose phosphorylase: LZ3411_2474.
* beta-D-Glucose 1-phosphate <=> D-Glucose 6-phosphate (R11310, EC 5.4.2.6). Catalysed by beta-phosphoglucomutase: LZ3411_0887, LZ3411_1937.
* D-Glucose 6-phosphate <=> D-Fructose 6-phosphate (R00771, EC 5.3.1.9). Catalysed by glucose-6-phosphate isomerase: LZ3411_0778.
* Cellobiose => D-Glucose. Cellobiose + H2O <=> 2 D-Glucose (R00306, EC 3.2.1.21). Catalysed by beta-glucosidase: LZ3411_1981.
* Cellobiose => 6-Phospho-beta-D-glucosyl-(1,4)-D-glucose. Protein N(pi)-phospho-L-histidine + Cellobiose <=> Protein histidine + 6-Phospho-beta-D-glucosyl-(1,4)-D-glucose (R11172, EC 2.7.1.205). Catalysed by cellobiose PTS system EIIB component: LZ3411_0565; cellobiose PTS system EIIC component: LZ3411_0312, LZ3411_1830.
* Cellodextrin => Cellobiose + D-Glucose. Cellodextrin + (n-2) H2O <=> (n-2) D-Glucose + Cellobiose (R02887, EC 3.2.1.21). Catalysed by beta-glucosidase: LZ3411_1981.
* Maltose => D-Glucose. Maltose + H2O <=> 2 D-Glucose (R00028, EC 3.2.1.20). Catalysed by alpha-glucosidase: LZ3411_0275, LZ3411_0300.
* Maltose => D-Glucose + beta-D-Glucose 1-phosphate. Maltose + Orthophosphate <=> D-Glucose + beta-D-Glucose 1-phosphate (R01555, EC 2.4.1.8). Catalysed by maltose phosphorylase: LZ3411_0329.
* Sucrose => D-Glucose + D-Fructose. Sucrose + H2O <=> D-Fructose + D-Glucose (R00801, EC 3.2.1.20). Catalysed by alpha-glucosidase: LZ3411_0275, LZ3411_0300.
* D-Fructose => D-Fructose 6-phosphate. ATP + D-Fructose <=> ADP + D-Fructose 6-phosphate (R00760, EC 2.7.1.4). Catalysed by fructokinase: LZ3411_2461.
* beta-D-Glucoside => D-Glucose. beta-D-Glucoside + H2O <=> D-Glucose + ROH (R03527, EC 3.2.1.21). Catalysed by beta-glucosidase: LZ3411_1981.

This pathway is Starch and sucrose metabolism - Levilactobacillus zymae.
KEGG pathway lzy00500
Class: Metabolism > Carbohydrate metabolism
